Pathway: Phosphonate and phosphinate metabolism - Pleomorphomonas sp. SM30
KEGG pathway pleo00440
Organism: Pleomorphomonas sp. SM30 (Prokaryotes > Bacteria > Alphaproteobacteria > Pleomorphomonas)
Derived from the reference map by orthology, which does not show that the pathway is active here.
Class: Metabolism > Metabolism of other amino acids

Reactions
  Methylphosphonate => alpha-D-Ribose 1-methylphosphonate 5-triphosphate. ATP + Methylphosphonate <=> alpha-D-Ribose 1-methylphosphonate 5-triphosphate + Adenine (R10185, EC 2.7.8.37). Catalysed by alpha-D-ribose 1-methylphosphonate 5-triphosphate synthase subunit PhnL: phnL (OHA_1_03881); alpha-D-ribose 1-methylphosphonate 5-triphosphate synthase subunit PhnI: phnI (OHA_1_03884); alpha-D-ribose 1-methylphosphonate 5-triphosphate synthase subunit PhnH: phnH (OHA_1_03885); alpha-D-ribose 1-methylphosphonate 5-triphosphate synthase subunit PhnG: phnG (OHA_1_03886).
  alpha-D-Ribose 1-methylphosphonate 5-triphosphate => alpha-D-Ribose 1-methylphosphonate 5-phosphate. alpha-D-Ribose 1-methylphosphonate 5-triphosphate + H2O <=> alpha-D-Ribose 1-methylphosphonate 5-phosphate + Diphosphate (R10186, EC 3.6.1.63). Catalysed by alpha-D-ribose 1-methylphosphonate 5-triphosphate diphosphatase: phnM_2 (OHA_1_03880), phnM_1 (OHA_1_02352).
  alpha-D-Ribose 1-methylphosphonate 5-phosphate => Methane + alpha-D-Ribose 1,2-cyclic phosphate 5-phosphate. alpha-D-Ribose 1-methylphosphonate 5-phosphate + S-Adenosyl-L-methionine + Reduced acceptor <=> alpha-D-Ribose 1,2-cyclic phosphate 5-phosphate + Methane + L-Methionine + 5'-Deoxyadenosine + Acceptor (R10204, EC 4.7.1.1). Catalysed by alpha-D-ribose 1-methylphosphonate 5-phosphate C-P lyase: phnJ (OHA_1_03883).
  alpha-D-Ribose 1,2-cyclic phosphate 5-phosphate => D-Ribose 1,5-bisphosphate. alpha-D-Ribose 1,2-cyclic phosphate 5-phosphate + H2O <=> D-Ribose 1,5-bisphosphate (R10205, EC 3.1.4.55). Catalysed by phosphoribosyl 1,2-cyclic phosphate phosphodiesterase: OHA_1_00927.
